Cellular respiration > oxidative phosphorylation > cytochrome c > CCM cytochrome c maturation system (system I) > apocytochrome-heme assembly complex > component CcmFn
Allium sativum, MapMan bin assignment (PLAZA 5.0)

Identifier: 2.4.4.2.3.2
Parent bin: Cellular respiration > oxidative phosphorylation > cytochrome c > CCM cytochrome c maturation system (system I) > apocytochrome-heme assembly complex

Genes assigned to this bin (17):
Asa0G00880, Asa0G04782, Asa1G01281, Asa3G00725, Asa3G02177, Asa3G02179, Asa3G03792, Asa4G00069, Asa4G00071, Asa5G06067, Asa5G06115, Asa6G00276, Asa6G00288, Asa7G05371, Asa7G07418, Asa7G07419, Asa7G07420
